One subsystem of EMBL GEMs Cellulomonas iranensis NBRC 101100 JCM 18110, a genome-scale metabolic model of Cellulomonas iranensis NBRC 101100 JCM 18110: 19 reactions and 17 genes.
The model file names no subsystems; reactions are grouped by the subsystem or pathway that their identifiers have in BiGG, VMH, KEGG or MetaCyc, so a group may be only a fragment of its pathway.

- N2-Acetyl-L-ornithine + H2O → Acetate + Ornithine in the cytosol. Acetylornithine deacetylase (EC 3.5.1.16), encoded by WP_070320112.1.
- Carbamoyl phosphate + Ornithine ⇌ L-Citrulline + H+ + Phosphate in the cytosol. Ornithine carbamoyltransferase (EC 2.1.3.3), encoded by WP_070319927.1.
- L-Aspartate + ATP + L-Citrulline → AMP + N(omega)-(L-Arginino)succinate + H+ + Diphosphate in the cytosol. Argininosuccinate synthase (EC 6.3.4.5), encoded by WP_070319928.1.
- N(omega)-(L-Arginino)succinate ⇌ L-Arginine + Fumarate in the cytosol. Argininosuccinate lyase (EC 4.3.2.1), encoded by WP_070319929.1.
- 2-Oxoglutarate + Ornithine → L-Glutamate + L-Glutamate 5-semialdehyde in the cytosol. Ornithine transaminase (EC 2.6.1.13), encoded by WP_082739638.1.
- L-Glutamate 5-semialdehyde → 1-Pyrroline-5-carboxylate + H+ + H2O in the cytosol. L-glutamate 5-semialdehyde dehydratase (spontaneous), spontaneous (no gene).
- 1-Pyrroline-5-carboxylate + 2 H+ + NADPH → NADP+ + L-Proline in the cytosol. Pyrroline-5-carboxylate reductase (EC 1.5.1.2), encoded by WP_070320937.1.
- 1-Pyrroline-5-carboxylate + 2 H+ + NADH → NAD+ + L-Proline in the cytosol. Pyrroline-5-carboxylate reductase(nadh) (EC 1.5.99.8), encoded by WP_070320937.1.
- Acetyl-CoA + L-Glutamate → N-Acetyl-L-glutamate + CoA + H+ in the cytosol. N-acetylglutamate synthase (EC 2.3.1.1), encoded by WP_046530001.1 or WP_070319926.1.
- N-Acetyl-L-glutamate + ATP → N-Acetyl-L-glutamyl 5-phosphate + ADP in the cytosol. Acetylglutamate kinase (EC 2.7.2.8), encoded by WP_046528218.1.
- N-Acetyl-L-glutamate 5-semialdehyde + NADP+ + Phosphate ⇌ N-Acetyl-L-glutamyl 5-phosphate + H+ + NADPH in the cytosol. N-acetyl-g-glutamyl-phosphate reductase (EC 1.2.1.38), encoded by WP_070319925.1.
- N2-Acetyl-L-ornithine + 2-Oxoglutarate ⇌ N-Acetyl-L-glutamate 5-semialdehyde + L-Glutamate in the cytosol. Acetylornithine transaminase (EC 2.6.1.11), encoded by WP_082740076.1.
- N-Acetyl-L-glutamate 5-semialdehyde + H2O → Acetate + L-Glutamate 5-semialdehyde in the cytosol. N-acetylornithine deacetylase, encoded by WP_070320112.1.
- ATP + L-Glutamate → ADP + L-Glutamate 5-phosphate in the cytosol. Glutamate 5-kinase (EC 2.7.2.11), encoded by WP_070320660.1.
- L-Glutamate 5-phosphate + H+ + NADPH → L-Glutamate 5-semialdehyde + NADP+ + Phosphate in the cytosol. Glutamate-5-semialdehyde dehydrogenase (EC 1.2.1.41), encoded by WP_070320658.1.
- L-Glutamate 5-phosphate + H+ + NADH → L-Glutamate 5-semialdehyde + NAD+ + Phosphate in the cytosol. Glutamate 5 semialdehyde dehydrogenase (EC 1.2.1.41), encoded by WP_070320658.1.
- 2 ATP + L-Glutamine + H2O + Bicarbonate → 2 ADP + Carbamoyl phosphate + L-Glutamate + 2 H+ + Phosphate in the cytosol. Carbamoyl-phosphate synthase (glutamine-hydrolysing) (EC 6.3.5.5), encoded by WP_046528375.1 or WP_070318759.1.
- H2O + NAD+ + Succinic semialdehyde → 2 H+ + NADH + Succinate in the cytosol. Succinate-semialdehyde dehydrogenase (NAD) (EC 1.2.1.24), encoded by WP_070319368.1.
- H2O + NADP+ + Succinic semialdehyde → 2 H+ + NADPH + Succinate in the cytosol. Succinate-semialdehyde dehydrogenase (NADP) (EC 1.2.1.79), encoded by WP_070318462.1 or WP_070319368.1.

Genes: WP_046528218.1, WP_046530001.1, WP_070319926.1, WP_070320112.1, WP_082740076.1, WP_070319925.1, WP_070319929.1, WP_070319928.1, WP_046528375.1, WP_070318759.1, WP_070320658.1, WP_070320660.1, WP_070319927.1, WP_082739638.1, WP_070320937.1, WP_070319368.1, WP_070318462.1

Subsystem: Arginine and proline metabolism